Organism: Solanum lycopersicum
Source: MapMan bin assignment (PLAZA 5.0)

Genes assigned to this bin (2):
- LOC101265938 (protein arginine N-methyltransferase 1.1)
- LOC101266393 (protein arginine N-methyltransferase 1.1)

MapMan bin: Chromatin organisation > post-translational histone modification > histone arginine methylation > histone methylase (PRMT1)
Identifier: 12.3.4.1
Parent bin: Chromatin organisation > post-translational histone modification > histone arginine methylation
